A KEGG organism pathway
Organism: Mustela lutreola (European mink) (Eukaryotes > Animals > Mammals > Carnivora)
Genes are placed on KEGG's reference pathway by orthology. The organism may not use every step.

Interactions and regulation (reference wiring, genes placed by orthology):
- AGTR1 group (AGTR1, EDNRA, EDNRB, ADRA1A, ADRA1B, ADRA1D, ADRA2A, ADRA2B, ADRA2C) activates GNAQ/GNA11 and GNA12/GNA13.
- AGTR1 group indirectly activates TRPC6.
- GNAQ/GNA11 activates PLCB1 group (PLCB1, PLCB4, PLCB3, PLCB2).
- PLCB1 group activates D-myo-Inositol 1,4,5-trisphosphate.
- D-myo-Inositol 1,4,5-trisphosphate activates ITPR1/ITPR2/ITPR3.
- GNA12/GNA13 indirectly activates RHOA/131811641 [RHOA].
- RHOA/131811641 [RHOA] activates ROCK1/ROCK2.
- ROCK1/ROCK2 inhibits PPP1CC group (PPP1CC, PPP1CA, PPP1CB, PPP1R12A) by phosphorylation.
- PPP1CC group inhibits MYL9 by phosphorylation.
- PPP3CB group (PPP3CB, PPP3CA, PPP3CC, PPP3R2) activates NFATC1 group (NFATC1, NFATC2, NFATC3, NFATC4, 131838931 [NFATC3]) by dephosphorylation.
- NFATC1 group binds MEF2A group (MEF2A, MEF2B, MEF2C, MEF2D, 131835660 [MEF2A]) and the complex of GATA4 + SRF.
- NFATC1 group induces expression of MYH6/MYH7, NPPB and TRPC6.
- Calcium cation activates CALM2 group (CALM2, CALML6, CALM3, CALML4, CALM1, 131838058 [CALM], 131839863 [CALM]).
- CALM2 group activates MYLK2 group (MYLK2, MYLK3, MYLK, MYLK4).
- MYLK2 group activates MYL9 by phosphorylation.
- NPPA activates NPR1.
- NPR1 activates 3',5'-Cyclic GMP.
- 3',5'-Cyclic GMP activates PRKG1/PRKG2, CNGA1/CNGB1 and PDE2A.
- 3',5'-Cyclic GMP inhibits PDE3A/PDE3B.
- PRKG1/PRKG2 activates SLC8A2/SLC8A3/SLC8A1, ATP1A1 group (ATP1A1, ATP1A3, ATP1B1, ATP1B2, ATP1B4, ATP1B3, 131814682 [ATP1A], 131814683 [ATP1A], 131812672 [ATP1B]) and ATP2B4 group (ATP2B4, ATP2B3, ATP2B2, ATP2B1).
- PRKG1/PRKG2 indirectly activates PRKCE.
- PRKG1/PRKG2 activates KCNMA1 group (KCNMA1, KCNMB1, KCNMB2, KCNMB3, KCNMB4), RGS2, GTF2I, IRAG1, PLN, CREB1 group (CREB1, ATF2, ATF4, CREB3L1, CREB3, CREB3L4, CREB3L3, CREB3L2, CREB5, ATF6B, 131818296 [ATF4]), BAD, VASP, RAF1 and PPP1CC group by phosphorylation.
- PRKG1/PRKG2 inhibits TRPC6, CACNA1C group (CACNA1C, CACNA1D, CACNA1F, CACNA1S) and PLCB1 group by phosphorylation.
- RGS2 indirectly inhibits GNAQ/GNA11.
- KCNMA1 group inhibits CACNA1C group.
- IRAG1 inhibits ITPR1/ITPR2/ITPR3.
- PLN binds ATP2A2/ATP2A3/ATP2A1.
- PRKCE activates KCNJ8.
- RAF1 activates MAP2K1/MAP2K2 by phosphorylation.
- MAP2K1/MAP2K2 activates MAPK1/MAPK3 by phosphorylation.
- NPPB activates NPR1.
- NPPC activates NPR2.
- NPR2 activates 3',5'-Cyclic GMP.
- ADCY1 group (ADCY1, ADCY2, ADCY3, ADCY4, ADCY5, ADCY6, ADCY7, ADCY8, ADCY9) activates 3',5'-Cyclic AMP.
- Hydrogen peroxide indirectly activates PRKCE.
- PRKCE inhibits VDAC1 group (VDAC1, VDAC2, VDAC3, SLC25A4, SLC25A5, SLC25A6, SLC25A31, PPIF, 131836545 [VDAC1], 131832988 [VDAC3]).
- INS activates INSR.
- INSR activates IRS1 group (IRS1, IRS2, IRS4, 131820117 [IRS3]).
- IRS1 group activates PIK3CG/PIK3R5/PIK3R6.
- PIK3CG/PIK3R5/PIK3R6 activates AKT3/AKT2/AKT1.
- AKT3/AKT2/AKT1 activates NOS3 by phosphorylation.
- NOS3 activates Nitric oxide.
- Nitric oxide activates GUCY1A1 group (GUCY1A1, GUCY1A2, GUCY1B1, 131813725 [GUCY1B]).
- GUCY1A1 group activates 3',5'-Cyclic GMP.
- KNG1 activates BDKRB2.
- BDKRB2 activates GNAI3/GNAI2/GNAI1.
- GNAI3/GNAI2/GNAI1 activates PIK3CG/PIK3R5/PIK3R6.
- Adenosine activates ADORA1/ADORA3.
- ADORA1/ADORA3 activates GNAI3/GNAI2/GNAI1.
- OPRD1 activates GNAI3/GNAI2/GNAI1.
- ADRB1/ADRB2/ADRB3 activates GNAI3/GNAI2/GNAI1.
- GNAI3/GNAI2/GNAI1 activates NOS3.

Genes:
- MYLK2 (131808024): myosin light chain kinase 2, skeletal/cardiac muscle [K00907; EC 2.7.11.18]
- MYLK3 (131817477): myosin light chain kinase 3 isoform X1 [K00907; EC 2.7.11.18]
- MYLK (131824634): myosin light chain kinase, smooth muscle isoform X1 [K00907; EC 2.7.11.18]
- MYLK4 (131834448): myosin light chain kinase family member 4 isoform X1 [K00907; EC 2.7.11.18]
- ATP1A1 (131808884): sodium/potassium-transporting ATPase subunit alpha-1 isoform X1 [K01539; EC 7.2.2.13]
- 131814682: sodium/potassium-transporting ATPase subunit alpha-4 [K01539; EC 7.2.2.13]
- 131814683: sodium/potassium-transporting ATPase subunit alpha-2 [K01539; EC 7.2.2.13]
- ATP1A3 (131817352): sodium/potassium-transporting ATPase subunit alpha-3 [K01539; EC 7.2.2.13]
- 131812672: sodium/potassium-transporting ATPase subunit beta-3-like [K01540]
- ATP1B1 (131814609): sodium/potassium-transporting ATPase subunit beta-1 [K01540]
- ATP1B2 (131816472): sodium/potassium-transporting ATPase subunit beta-2 isoform X1 [K01540]
- ATP1B4 (131821956): protein ATP1B4 isoform X1 [K01540]
- ATP1B3 (131825057): sodium/potassium-transporting ATPase subunit beta-3 isoform X1 [K01540]
- BAD (131814653): bcl2-associated agonist of cell death [K02158]
- CALM2 (131808503): calmodulin-2 [K02183]
- CALML6 (131810396): calmodulin-like protein 6 [K02183]
- CALM3 (131817928): calmodulin-3 [K02183]
- CALML4 (131835976): calmodulin-like protein 4 isoform X1 [K02183]
- CALM1 (131836771): calmodulin-1 isoform X1 [K02183]
- 131838058: calmodulin-like protein 3 [K02183]
- 131839863: calmodulin-like [K02183]
- GTF2I (131819492): general transcription factor II-I isoform X1 [K03121]
- KNG1 (131824751): kininogen-1 isoform X1 [K03898]
- BDKRB2 (131836961): B2 bradykinin receptor isoform X1 [K03916]
- ADRA1A (131833152): alpha-1A adrenergic receptor isoform X1 [K04135]
- ADRA1B (131831852): alpha-1B adrenergic receptor [K04136]
- ADRA1D (131808003): alpha-1D adrenergic receptor [K04137]
- ADRA2A (131830693): alpha-2A adrenergic receptor [K04138]
- ADRA2B (131840466): alpha-2B adrenergic receptor [K04139]
- ADRA2C (131826727): alpha-2C adrenergic receptor [K04140]
- ADRB1 (131830672): beta-1 adrenergic receptor [K04141]
- ADRB2 (131831743): beta-2 adrenergic receptor [K04142]
- ADRB3 (131820474): beta-3 adrenergic receptor [K04143]
- AGTR1 (131825026): type-1 angiotensin II receptor [K04166]
- EDNRA (131832630): endothelin-1 receptor [K04197]
- EDNRB (131813761): endothelin receptor type B [K04198]
- OPRD1 (131810016): delta-type opioid receptor [K04213]
- ADORA1 (131815141): adenosine receptor A1 isoform X1 [K04265]
- ADORA3 (131809529): adenosine receptor A3 [K04268]
- GNA12 (131819299): guanine nucleotide-binding protein subunit alpha-12 isoform X1 [K04346]
- PPP3CB (131828824): serine/threonine-protein phosphatase 2B catalytic subunit beta isoform isoform X1 [K04348; EC 3.1.3.16]
- PPP3CA (131829901): protein phosphatase 3 catalytic subunit alpha isoform X1 [K04348; EC 3.1.3.16]
- PPP3CC (131834170): serine/threonine-protein phosphatase 2B catalytic subunit gamma isoform isoform X1 [K04348; EC 3.1.3.16]
- RAF1 (131824239): RAF proto-oncogene serine/threonine-protein kinase isoform X1 [K04366; EC 2.7.11.1]
- MAP2K1 (131835957): dual specificity mitogen-activated protein kinase kinase 1 isoform X1 [K04368; EC 2.7.12.2]
- MAP2K2 (131823312): dual specificity mitogen-activated protein kinase kinase 2 [K04369; EC 2.7.12.2]
- MAPK1 (131811758): mitogen-activated protein kinase 1 [K04371; EC 2.7.11.24]
- MAPK3 (131820131): mitogen-activated protein kinase 3 [K04371; EC 2.7.11.24]
- 131818296: cyclic AMP-dependent transcription factor ATF-4-like [K04374]
- ATF4 (131839499): cyclic AMP-dependent transcription factor ATF-4 [K04374]
- SRF (131833998): serum response factor [K04378]
- NFATC1 (131810821): nuclear factor of activated T-cells, cytoplasmic 1 isoform X1 [K04446]
- ATF2 (131827068): cyclic AMP-dependent transcription factor ATF-2 isoform X1 [K04450]
- MEF2C (131832443): myocyte-specific enhancer factor 2C isoform X1 [K04454]
- AKT3 (131815063): RAC-gamma serine/threonine-protein kinase isoform X1 [K04456; EC 2.7.11.1]
- AKT2 (131817507): RAC-beta serine/threonine-protein kinase isoform X1 [K04456; EC 2.7.11.1]
- AKT1 (131837056): RAC-alpha serine/threonine-protein kinase [K04456; EC 2.7.11.1]
- 131811641: transforming protein RhoA-like [K04513]
- RHOA (131823928): transforming protein RhoA [K04513]
- ROCK1 (131811851): rho-associated protein kinase 1 isoform X1 [K04514; EC 2.7.11.39]
- INS (131817733): insulin isoform X1 [K04526]
- INSR (131823456): insulin receptor isoform X1 [K04527; EC 2.7.10.1]
- GNAI3 (131810079): guanine nucleotide-binding protein G(i) subunit alpha-3 [K04630]
- GNAI2 (131823969): guanine nucleotide-binding protein G(i) subunit alpha-2 [K04630]
- GNAI1 (131829305): guanine nucleotide-binding protein G(i) subunit alpha-1 isoform X1 [K04630]
- GNAQ (131812467): guanine nucleotide-binding protein G(q) subunit alpha [K04634]
- GNA11 (131823276): guanine nucleotide-binding protein subunit alpha-11 [K04635]
- GNA13 (131815704): guanine nucleotide-binding protein subunit alpha-13 [K04639]
- CACNA1C (131838359): voltage-dependent L-type calcium channel subunit alpha-1C isoform X1 [K04850]
- CACNA1D (131824037): voltage-dependent L-type calcium channel subunit alpha-1D isoform X1 [K04851]
- CACNA1F (131821118): voltage-dependent L-type calcium channel subunit alpha-1F isoform X1 [K04853]
- CACNA1S (131814910): voltage-dependent L-type calcium channel subunit alpha-1S isoform X1 [K04857]
- KCNMA1 (131828787): potassium large conductance calcium-activated channel subfamily M alpha member 1 [K04936]
- KCNMB1 (131831901): potassium large conductance calcium-activated channel subfamily M beta member 1 [K04937]
- KCNMB2 (131824851): potassium large conductance calcium-activated channel subfamily M beta member 2 [K04938]
- KCNMB3 (131824849): potassium large conductance calcium-activated channel subfamily M beta member 3 [K04939]
- KCNMB4 (131839159): potassium large conductance calcium-activated channel subfamily M beta member 4 [K04941]
- CNGA1 (131824329): cyclic nucleotide gated channel alpha 1 [K04948]
- CNGB1 (131818556): cyclic nucleotide gated channel beta 1 [K04952]
- ITPR1 (131824160): inositol 1,4,5-trisphosphate receptor type 1 isoform X1 [K04958]
- ITPR2 (131838936): inositol 1,4,5-trisphosphate receptor type 2 [K04959]
- ITPR3 (131834230): inositol 1,4,5-trisphosphate receptor type 3 isoform X1 [K04960]
- TRPC6 (131834432): transient receptor potential cation channel subfamily C member 6 [K04969]
- KCNJ8 (131838907): potassium inwardly-rectifying channel subfamily J member 8 [K05001]
- SLC8A2 (131818324): sodium/calcium exchanger 2 [K05849]
- SLC8A3 (131836744): sodium/calcium exchanger 3 isoform X1 [K05849]
- SLC8A1 (131840489): sodium/calcium exchanger 1 isoform X1 [K05849]
- ATP2B4 (131815259): plasma membrane calcium-transporting ATPase 4 isoform X1 [K05850; EC 7.2.2.10]
- ATP2B3 (131820828): plasma membrane calcium-transporting ATPase 3 isoform X1 [K05850; EC 7.2.2.10]
- ATP2B2 (131824222): plasma membrane calcium-transporting ATPase 2 isoform X1 [K05850; EC 7.2.2.10]
- ATP2B1 (131839245): plasma membrane calcium-transporting ATPase 1 isoform X1 [K05850; EC 7.2.2.10]
- PLN (131833864): cardiac phospholamban [K05852]
- ATP2A2 (131811510): sarcoplasmic/endoplasmic reticulum calcium ATPase 2 [K05853; EC 7.2.2.10]
- ATP2A3 (131816947): sarcoplasmic/endoplasmic reticulum calcium ATPase 3 isoform X1 [K05853; EC 7.2.2.10]
- ATP2A1 (131819241): sarcoplasmic/endoplasmic reticulum calcium ATPase 1 [K05853; EC 7.2.2.10]
- PLCB1 (131808069): 1-phosphatidylinositol 4,5-bisphosphate phosphodiesterase beta-1 isoform X1 [K05858; EC 3.1.4.11]
- PLCB4 (131808080): 1-phosphatidylinositol 4,5-bisphosphate phosphodiesterase beta-4 isoform X1 [K05858; EC 3.1.4.11]
- PLCB3 (131814631): 1-phosphatidylinositol 4,5-bisphosphate phosphodiesterase beta-3 [K05858; EC 3.1.4.11]
- PLCB2 (131836105): 1-phosphatidylinositol 4,5-bisphosphate phosphodiesterase beta-2 isoform X1 [K05858; EC 3.1.4.11]
- VDAC1 (131832037): voltage-dependent anion-selective channel protein 1 [K05862]
- 131836545: voltage-dependent anion-selective channel protein 1-like [K05862]
- SLC25A4 (131820320): ADP/ATP translocase 1 [K05863]
- SLC25A5 (131821117): ADP/ATP translocase 2 [K05863]
- SLC25A6 (131821316): ADP/ATP translocase 3 [K05863]
- SLC25A31 (131828020): ADP/ATP translocase 4 [K05863]
- CREB1 (131827517): cyclic AMP-responsive element-binding protein 1 isoform X1 [K05870]
- PPP3R2 (131812695): calcineurin subunit B type 2 [K06268]
- PPP1CC (131811171): serine/threonine-protein phosphatase PP1-gamma catalytic subunit [K06269; EC 3.1.3.16]
- PPP1CA (131816316): serine/threonine-protein phosphatase PP1-alpha catalytic subunit [K06269; EC 3.1.3.16]
- PPP1CB (131840593): serine/threonine-protein phosphatase PP1-beta catalytic subunit [K06269; EC 3.1.3.16]
- PPP1R12A (131839209): protein phosphatase 1 regulatory subunit 12A isoform X1 [K06270]
- VASP (131818796): vasodilator-stimulated phosphoprotein isoform X1 [K06274]
- IRS2 (131813562): insulin receptor substrate 2 isoform X1 [K07187]
- PRKG1 (131828959): cGMP-dependent protein kinase 1 isoform X1 [K07376; EC 2.7.11.12]
- ADCY1 (131829179): adenylate cyclase type 1 isoform X1 [K08041; EC 4.6.1.1]
- ADCY2 (131831568): adenylate cyclase type 2 isoform X1 [K08042; EC 4.6.1.1]
- ADCY3 (131807291): adenylate cyclase type 3 isoform X1 [K08043; EC 4.6.1.1]
- ADCY4 (131836404): adenylate cyclase type 4 isoform X1 [K08044; EC 4.6.1.1]
- ADCY5 (131824632): adenylate cyclase type 5 isoform X1 [K08045; EC 4.6.1.1]
- ADCY6 (131838820): adenylate cyclase type 6 [K08046; EC 4.6.1.1]
- ADCY7 (131818734): adenylate cyclase type 7 isoform X1 [K08047; EC 4.6.1.1]
- ADCY8 (131826395): adenylate cyclase type 8 isoform X1 [K08048; EC 4.6.1.1]
- ADCY9 (131819927): adenylate cyclase type 9 [K08049; EC 4.6.1.1]
- CREB5 (131829554): cyclic AMP-responsive element-binding protein 5 isoform X1 [K09047]
- CREB3L1 (131811907): cyclic AMP-responsive element-binding protein 3-like protein 1 [K09048]
- CREB3 (131812775): cyclic AMP-responsive element-binding protein 3 isoform X1 [K09048]
- CREB3L4 (131814622): cyclic AMP-responsive element-binding protein 3-like protein 4 isoform X1 [K09048]
- CREB3L3 (131823313): cyclic AMP-responsive element-binding protein 3-like protein 3 [K09048]
- CREB3L2 (131829815): cyclic AMP-responsive element-binding protein 3-like protein 2 isoform X1 [K09048]
- ATF6B (131834326): cyclic AMP-dependent transcription factor ATF-6 beta isoform X1 [K09049]
- GATA4 (131833720): transcription factor GATA-4 isoform X1 [K09183]
- 131835660: LOW QUALITY PROTEIN: myocyte-specific enhancer factor 2A-like [K09260]
- MEF2A (131835683): myocyte-specific enhancer factor 2A isoform X1 [K09260]
- MEF2B (131823798): myocyte-specific enhancer factor 2B isoform X1 [K09261]
- MEF2D (131814393): myocyte-specific enhancer factor 2D isoform X1 [K09262]
- PPIF (131828775): peptidyl-prolyl cis-trans isomerase F, mitochondrial isoform X1 [K09565; EC 5.2.1.8]
- GUCY1A1 (131831646): guanylate cyclase soluble subunit alpha-1 [K12318; EC 4.6.1.2]
- GUCY1A2 (131835138): guanylate cyclase soluble subunit alpha-2 isoform X1 [K12318; EC 4.6.1.2]
- 131813725: guanylate cyclase soluble subunit beta [K12319; EC 4.6.1.2]
- GUCY1B1 (131831668): guanylate cyclase soluble subunit beta-1 [K12319; EC 4.6.1.2]
- NPR1 (131815026): atrial natriuretic peptide receptor 1 isoform X1 [K12323; EC 4.6.1.2]
- NPR2 (131812768): atrial natriuretic peptide receptor 2 isoform X1 [K12324; EC 4.6.1.2]
- NPPA (131810182): natriuretic peptides A [K12334]
- NPPB (131809785): natriuretic peptides B [K12335]
- NPPC (131827334): C-type natriuretic peptide [K12336]
- IRAG1 (131809228): inositol 1,4,5-triphosphate receptor-associated 1 [K12337]
- MYL9 (131807732): myosin regulatory light polypeptide 9 [K12755]
- NOS3 (131829935): LOW QUALITY PROTEIN: nitric oxide synthase 3 [K13242; EC 1.14.13.39]
- PDE3B (131809644): cGMP-inhibited 3',5'-cyclic phosphodiesterase 3B [K13296; EC 3.1.4.17]
- PDE5A (131828644): cGMP-specific 3',5'-cyclic phosphodiesterase isoform X1 [K13762; EC 3.1.4.35]
- VDAC2 (131828797): LOW QUALITY PROTEIN: voltage-dependent anion-selective channel protein 2 [K15040]
- VDAC3 (131820455): voltage-dependent anion-selective channel protein 3 isoform X1 [K15041]
- 131832988: voltage-dependent anion-selective channel protein 3-like [K15041]
- IRS1 (131827381): insulin receptor substrate 1 [K16172]
- NFATC2 (131807426): nuclear factor of activated T-cells, cytoplasmic 2 isoform X1 [K17332]
- NFATC3 (131818512): nuclear factor of activated T-cells, cytoplasmic 3 isoform X1 [K17333]
- 131838931: LOW QUALITY PROTEIN: nuclear factor of activated T-cells, cytoplasmic 3-like [K17333]
- NFATC4 (131836414): nuclear factor of activated T-cells, cytoplasmic 4 isoform X1 [K17334]
- ROCK2 (131807367): rho-associated protein kinase 2 [K17388; EC 2.7.11.39]
- 131820117: insulin receptor substrate 3 [K17445]
- IRS4 (131821025): insulin receptor substrate 4 [K17446]
- MYH6 (131836367): myosin heavy chain 6/7 [K17751]
- MYH7 (131836369): myosin heavy chain 6/7 [K17751]
- PRKCE (131808516): protein kinase C epsilon type isoform X1 [K18050; EC 2.7.11.13]
- RGS2 (131815343): regulator of G-protein signaling 2 [K18154]
- PDE2A (131807824): cGMP-dependent 3',5'-cyclic phosphodiesterase isoform X1 [K18283; EC 3.1.4.17]
- PDE3A (131838983): cGMP-inhibited 3',5'-cyclic phosphodiesterase 3A [K19021; EC 3.1.4.17]
- PRKG2 (131819346): cGMP-dependent protein kinase 2 isoform X1 [K19477; EC 2.7.11.12]
- PIK3CG (131829247): phosphatidylinositol 4,5-bisphosphate 3-kinase catalytic subunit gamma isoform isoform X1 [K21289; EC 2.7.1.153]
- PIK3R5 (131815847): phosphoinositide 3-kinase regulatory subunit 5 isoform X1 [K21290]
- PIK3R6 (131816268): phosphoinositide 3-kinase regulatory subunit 6 isoform X1 [K21290]

The pathway described above: cGMP-PKG signaling pathway - Mustela lutreola (European mink)
KEGG pathway mlk04022
Class: Environmental Information Processing > Signal transduction

Cyclic GMP (cGMP) is the intracellular second messenger that mediates the action of nitric oxide (NO) and natriuretic peptides (NPs), regulating a broad array of physiologic processes. The elevated intracellular cGMP level exerts its physiological action through two forms of cGMP-dependent protein kinase (PKG), cGMP-regulated phosphodiesterases (PDE2, PDE3) and cGMP-gated cation channels, among which PKGs might be the primary mediator. PKG1 isoform-specific activation of established substrates leads to reduction of cytosolic calcium concentration and/or decrease in the sensitivity of myofilaments to Ca2+ (Ca2+-desensitization), resulting in smooth muscle relaxation. In cardiac myocyte, PKG directly phosphorylates a member of the transient potential receptor canonical channel family, TRPC6, suppressing this nonselective ion channel's Ca2+ conductance, G-alpha-q agonist-induced NFAT activation, and myocyte hypertrophic responses. PKG also opens mitochondrial ATP-sensitive K+ (mitoKATP) channels and subsequent release of ROS triggers cardioprotection.
